# Protein modification > lipidation > glycophosphatidylinositol (GPI) anchor addition > GPI pre-assembly > mannosyltransferase-II (PIG-V)

Organism: Davidia involucrata
Source: MapMan bin assignment (PLAZA 5.0)

Genes assigned to this bin (1):
- Dinv13431

Identifier: 18.3.4.1.4
Parent bin: Protein modification > lipidation > glycophosphatidylinositol (GPI) anchor addition > GPI pre-assembly
